Mitochondrial fatty acid beta-oxidation in Anabas testudineus

Class: Lipid metabolism. Proteins placed by automatic annotation (unreviewed entries).

Member: medium-chain acyl-CoA dehydrogenase (EC 1.3.8.7). Genes: ACADM (A0A3Q1J0F9)
  hexanoyl-CoA + oxidized [electron-transfer flavoprotein] + H(+) = (2E)-hexenoyl-CoA + reduced [electron-transfer flavoprotein] [RHEA:43464]
  oxidized [electron-transfer flavoprotein] + hexadecanoyl-CoA + H(+) = (2E)-hexadecenoyl-CoA + reduced [electron-transfer flavoprotein] [RHEA:43448]
  tetradecanoyl-CoA + oxidized [electron-transfer flavoprotein] + H(+) = (2E)-tetradecenoyl-CoA + reduced [electron-transfer flavoprotein] [RHEA:47316]
  dodecanoyl-CoA + oxidized [electron-transfer flavoprotein] + H(+) = (2E)-dodecenoyl-CoA + reduced [electron-transfer flavoprotein] [RHEA:47296]
  a medium-chain 2,3-saturated fatty acyl-CoA + oxidized [electron-transfer flavoprotein] + H(+) = a medium-chain (2E)-enoyl-CoA + reduced [electron-transfer flavoprotein] [RHEA:14477]
  pentanoyl-CoA + oxidized [electron-transfer flavoprotein] + H(+) = (2E)-pentenoyl-CoA + reduced [electron-transfer flavoprotein] [RHEA:43456]
  decanoyl-CoA + oxidized [electron-transfer flavoprotein] + H(+) = (2E)-decenoyl-CoA + reduced [electron-transfer flavoprotein] [RHEA:48176]
  octanoyl-CoA + oxidized [electron-transfer flavoprotein] + H(+) = (2E)-octenoyl-CoA + reduced [electron-transfer flavoprotein] [RHEA:48180]
Member: long-chain-acyl-CoA dehydrogenase (EC 1.3.8.8). Genes: ACADL (A0A3Q1K131)
  hexanoyl-CoA + oxidized [electron-transfer flavoprotein] + H(+) = (2E)-hexenoyl-CoA + reduced [electron-transfer flavoprotein] [RHEA:43464]
  oxidized [electron-transfer flavoprotein] + hexadecanoyl-CoA + H(+) = (2E)-hexadecenoyl-CoA + reduced [electron-transfer flavoprotein] [RHEA:43448]
  tetradecanoyl-CoA + oxidized [electron-transfer flavoprotein] + H(+) = (2E)-tetradecenoyl-CoA + reduced [electron-transfer flavoprotein] [RHEA:47316]
  dodecanoyl-CoA + oxidized [electron-transfer flavoprotein] + H(+) = (2E)-dodecenoyl-CoA + reduced [electron-transfer flavoprotein] [RHEA:47296]
  decanoyl-CoA + oxidized [electron-transfer flavoprotein] + H(+) = (2E)-decenoyl-CoA + reduced [electron-transfer flavoprotein] [RHEA:48176]
  octanoyl-CoA + oxidized [electron-transfer flavoprotein] + H(+) = (2E)-octenoyl-CoA + reduced [electron-transfer flavoprotein] [RHEA:48180]
  a long-chain 2,3-saturated fatty acyl-CoA + oxidized [electron-transfer flavoprotein] + H(+) = a long-chain (2E)-enoyl-CoA + reduced [electron-transfer flavoprotein] [RHEA:17721]
  oxidized [electron-transfer flavoprotein] + (9Z)-octadecenoyl-CoA + H(+) = (2E,9Z)-octadecadienoyl-CoA + reduced [electron-transfer flavoprotein] [RHEA:47300]
  eicosanoyl-CoA + oxidized [electron-transfer flavoprotein] + H(+) = (2E)-eicosenoyl-CoA + reduced [electron-transfer flavoprotein] [RHEA:47236]
  octadecanoyl-CoA + oxidized [electron-transfer flavoprotein] + H(+) = (2E)-octadecenoyl-CoA + reduced [electron-transfer flavoprotein] [RHEA:47240]
  (5Z)-tetradecenoyl-CoA + oxidized [electron-transfer flavoprotein] + H(+) = (2E,5Z)-tetradecadienoyl-CoA + reduced [electron-transfer flavoprotein] [RHEA:47448]
  docosanoyl-CoA + oxidized [electron-transfer flavoprotein] + H(+) = (2E)-docosenoyl-CoA + reduced [electron-transfer flavoprotein] [RHEA:47228]
  tetracosanoyl-CoA + oxidized [electron-transfer flavoprotein] + H(+) = (2E)-tetracosenoyl-CoA + reduced [electron-transfer flavoprotein] [RHEA:47232]
Member: long-chain-acyl-CoA dehydrogenase (EC 1.3.8.8). Genes: ACADL (A0A7N6FF50)
  hexanoyl-CoA + oxidized [electron-transfer flavoprotein] + H(+) = (2E)-hexenoyl-CoA + reduced [electron-transfer flavoprotein] [RHEA:43464]
  oxidized [electron-transfer flavoprotein] + hexadecanoyl-CoA + H(+) = (2E)-hexadecenoyl-CoA + reduced [electron-transfer flavoprotein] [RHEA:43448]
  tetradecanoyl-CoA + oxidized [electron-transfer flavoprotein] + H(+) = (2E)-tetradecenoyl-CoA + reduced [electron-transfer flavoprotein] [RHEA:47316]
  dodecanoyl-CoA + oxidized [electron-transfer flavoprotein] + H(+) = (2E)-dodecenoyl-CoA + reduced [electron-transfer flavoprotein] [RHEA:47296]
  decanoyl-CoA + oxidized [electron-transfer flavoprotein] + H(+) = (2E)-decenoyl-CoA + reduced [electron-transfer flavoprotein] [RHEA:48176]
  octanoyl-CoA + oxidized [electron-transfer flavoprotein] + H(+) = (2E)-octenoyl-CoA + reduced [electron-transfer flavoprotein] [RHEA:48180]
  octadecanoyl-CoA + oxidized [electron-transfer flavoprotein] + H(+) = (2E)-octadecenoyl-CoA + reduced [electron-transfer flavoprotein] [RHEA:47240]
  oxidized [electron-transfer flavoprotein] + (9Z)-octadecenoyl-CoA + H(+) = (2E,9Z)-octadecadienoyl-CoA + reduced [electron-transfer flavoprotein] [RHEA:47300]
  eicosanoyl-CoA + oxidized [electron-transfer flavoprotein] + H(+) = (2E)-eicosenoyl-CoA + reduced [electron-transfer flavoprotein] [RHEA:47236]
  a long-chain 2,3-saturated fatty acyl-CoA + oxidized [electron-transfer flavoprotein] + H(+) = a long-chain (2E)-enoyl-CoA + reduced [electron-transfer flavoprotein] [RHEA:17721]
  (5Z)-tetradecenoyl-CoA + oxidized [electron-transfer flavoprotein] + H(+) = (2E,5Z)-tetradecadienoyl-CoA + reduced [electron-transfer flavoprotein] [RHEA:47448]
  docosanoyl-CoA + oxidized [electron-transfer flavoprotein] + H(+) = (2E)-docosenoyl-CoA + reduced [electron-transfer flavoprotein] [RHEA:47228]
  tetracosanoyl-CoA + oxidized [electron-transfer flavoprotein] + H(+) = (2E)-tetracosenoyl-CoA + reduced [electron-transfer flavoprotein] [RHEA:47232]
Member: long-chain-acyl-CoA dehydrogenase (EC 1.3.8.8). Genes: ACADL (A0A7N5ZXL0)
  hexanoyl-CoA + oxidized [electron-transfer flavoprotein] + H(+) = (2E)-hexenoyl-CoA + reduced [electron-transfer flavoprotein] [RHEA:43464]
  tetradecanoyl-CoA + oxidized [electron-transfer flavoprotein] + H(+) = (2E)-tetradecenoyl-CoA + reduced [electron-transfer flavoprotein] [RHEA:47316]
  oxidized [electron-transfer flavoprotein] + hexadecanoyl-CoA + H(+) = (2E)-hexadecenoyl-CoA + reduced [electron-transfer flavoprotein] [RHEA:43448]
  dodecanoyl-CoA + oxidized [electron-transfer flavoprotein] + H(+) = (2E)-dodecenoyl-CoA + reduced [electron-transfer flavoprotein] [RHEA:47296]
  decanoyl-CoA + oxidized [electron-transfer flavoprotein] + H(+) = (2E)-decenoyl-CoA + reduced [electron-transfer flavoprotein] [RHEA:48176]
  octanoyl-CoA + oxidized [electron-transfer flavoprotein] + H(+) = (2E)-octenoyl-CoA + reduced [electron-transfer flavoprotein] [RHEA:48180]
  eicosanoyl-CoA + oxidized [electron-transfer flavoprotein] + H(+) = (2E)-eicosenoyl-CoA + reduced [electron-transfer flavoprotein] [RHEA:47236]
  oxidized [electron-transfer flavoprotein] + (9Z)-octadecenoyl-CoA + H(+) = (2E,9Z)-octadecadienoyl-CoA + reduced [electron-transfer flavoprotein] [RHEA:47300]
  octadecanoyl-CoA + oxidized [electron-transfer flavoprotein] + H(+) = (2E)-octadecenoyl-CoA + reduced [electron-transfer flavoprotein] [RHEA:47240]
  a long-chain 2,3-saturated fatty acyl-CoA + oxidized [electron-transfer flavoprotein] + H(+) = a long-chain (2E)-enoyl-CoA + reduced [electron-transfer flavoprotein] [RHEA:17721]
  (5Z)-tetradecenoyl-CoA + oxidized [electron-transfer flavoprotein] + H(+) = (2E,5Z)-tetradecadienoyl-CoA + reduced [electron-transfer flavoprotein] [RHEA:47448]
  docosanoyl-CoA + oxidized [electron-transfer flavoprotein] + H(+) = (2E)-docosenoyl-CoA + reduced [electron-transfer flavoprotein] [RHEA:47228]
  tetracosanoyl-CoA + oxidized [electron-transfer flavoprotein] + H(+) = (2E)-tetracosenoyl-CoA + reduced [electron-transfer flavoprotein] [RHEA:47232]
Member: long-chain-acyl-CoA dehydrogenase (EC 1.3.8.8). Genes: ACADL (A0A7N6ART0)
  hexanoyl-CoA + oxidized [electron-transfer flavoprotein] + H(+) = (2E)-hexenoyl-CoA + reduced [electron-transfer flavoprotein] [RHEA:43464]
  tetradecanoyl-CoA + oxidized [electron-transfer flavoprotein] + H(+) = (2E)-tetradecenoyl-CoA + reduced [electron-transfer flavoprotein] [RHEA:47316]
  oxidized [electron-transfer flavoprotein] + hexadecanoyl-CoA + H(+) = (2E)-hexadecenoyl-CoA + reduced [electron-transfer flavoprotein] [RHEA:43448]
  dodecanoyl-CoA + oxidized [electron-transfer flavoprotein] + H(+) = (2E)-dodecenoyl-CoA + reduced [electron-transfer flavoprotein] [RHEA:47296]
  decanoyl-CoA + oxidized [electron-transfer flavoprotein] + H(+) = (2E)-decenoyl-CoA + reduced [electron-transfer flavoprotein] [RHEA:48176]
  octanoyl-CoA + oxidized [electron-transfer flavoprotein] + H(+) = (2E)-octenoyl-CoA + reduced [electron-transfer flavoprotein] [RHEA:48180]
  octadecanoyl-CoA + oxidized [electron-transfer flavoprotein] + H(+) = (2E)-octadecenoyl-CoA + reduced [electron-transfer flavoprotein] [RHEA:47240]
  eicosanoyl-CoA + oxidized [electron-transfer flavoprotein] + H(+) = (2E)-eicosenoyl-CoA + reduced [electron-transfer flavoprotein] [RHEA:47236]
  oxidized [electron-transfer flavoprotein] + (9Z)-octadecenoyl-CoA + H(+) = (2E,9Z)-octadecadienoyl-CoA + reduced [electron-transfer flavoprotein] [RHEA:47300]
  a long-chain 2,3-saturated fatty acyl-CoA + oxidized [electron-transfer flavoprotein] + H(+) = a long-chain (2E)-enoyl-CoA + reduced [electron-transfer flavoprotein] [RHEA:17721]
  docosanoyl-CoA + oxidized [electron-transfer flavoprotein] + H(+) = (2E)-docosenoyl-CoA + reduced [electron-transfer flavoprotein] [RHEA:47228]
  (5Z)-tetradecenoyl-CoA + oxidized [electron-transfer flavoprotein] + H(+) = (2E,5Z)-tetradecadienoyl-CoA + reduced [electron-transfer flavoprotein] [RHEA:47448]
  tetracosanoyl-CoA + oxidized [electron-transfer flavoprotein] + H(+) = (2E)-tetracosenoyl-CoA + reduced [electron-transfer flavoprotein] [RHEA:47232]
